EMBL GEMs Anoxybacillus gonensis G2, a genome-scale metabolic model of Anoxybacillus gonensis G2: subsystems with one or two reactions
The model file names no subsystems; reactions are grouped by the subsystem or pathway that their identifiers have in BiGG, VMH, KEGG or MetaCyc, so a group may be only a fragment of its pathway.

Ubiquinone and other terpenoid-quinone biosynthesis
- 2-Oxoglutarate + H+ + Isochorismate -> 2-Succinyl-6-hydroxy-2,4-cyclohexadiene-1-carboxylate + CO2 + Pyruvate in the cytosol. 2 succinyl 6 hydroxy 2 4 cyclohexadiene 1 carboxylate synthase (EC 2.2.1.9, 2.5.1.64, 4.1.1.71), encoded by WP_019417290.1.

PHAs Metabolism
- (R)-3-Hydroxydodecanoyl-[acyl-carrier protein] + CoA <-> Acyl carrier protein + (R)-3-Hydroxydodecanoyl-CoA in the cytosol. 3 Hydroxyacyl ACPCoA Transacylase, no gene assigned.
- 3-Oxododecanoyl-CoA + H+ + NADPH <-> NADP+ + (R)-3-Hydroxydodecanoyl-CoA in the cytosol. R  Hydroxyacyl CoANADP oxidoreductase, encoded by WP_009362684.1.

Urea cycle and metabolism of amino groups
- 4-Aminobutanal + H2O + NADP+ -> 4-Aminobutanoate + 2 H+ + NADPH in the cytosol. 4-Aminobutyraldehyde:NAD+ oxidoreductase (EC 1.2.1.3), encoded by WP_035065671.1.

Aminosugars metabolism
- N-Acetyl-D-glucosamine 6-phosphate <-> N-Acetyl-D-glucosamine 1-phosphate in the cytosol. Phosphoacetylglucosamine mutase (EC 5.4.2.3), no gene assigned.

Vitamins & Cofactor Biosynthesis
- Acyl carrier protein + H2O -> Apoprotein + H+ + Pantetheine 4'-phosphate in the cytosol. [acyl-carrier-protein] phosphodiesterase (EC 3.1.4.14), encoded by WP_009362482.1.

Vitamins and Cofactor Biosynthesis
- CoA + H2O -> 2 H+ + Pantetheine 4'-phosphate + Adenosine 3',5'-bisphosphate in the cytosol. Acyl Carrier Protein Synthase (EC 3.6.1.-), encoded by WP_035066396.1.
- D-4'-Phosphopantothenate + CTP + L-Cysteine -> N-((R)-4-Phosphopantothenoyl)-L-cysteine + CDP + H+ + Phosphate in the cytosol. Phosphopantothenate-cysteine ligase (EC 6.3.2.5), encoded by WP_035065919.1.

Propanoate metabolism
- ATP + CoA + Propionate (n-C3:0) -> AMP + Propanoyl-CoA + Diphosphate in the cytosol. Acetyl-CoA synthase (propionate) (EC 6.2.1.17), encoded by WP_035065566.1 or WP_035067348.1.
- ATP + Bicarbonate + Propanoyl-CoA -> ADP + H+ + (S)-Methylmalonyl-CoA + Phosphate in the cytosol. Propionyl-CoA carboxylase (EC 6.4.1.3), encoded by WP_009362381.1 or WP_035066833.1.

Alternate Carbon, Butanediol Metabolism
- CoA + NAD+ + R Acetoin -> Acetaldehyde + Acetyl-CoA + H+ + NADH in the cytosol. Acetoin dehydrogenase, encoded by WP_003398366.1 and WP_009361560.1 and WP_035065313.1.

Purine metabolism (De novo)
- 5-amino-1-(5-phospho-D-ribosyl)imidazole + ATP + CO2 + H2O -> 5-amino-1-(5-phospho-D-ribosyl)imidazole-4-carboxylate + ADP + 2 H+ + Phosphate in the cytosol. Phosphoribosylaminoimidazole carboxylase  ATP dependent, encoded by WP_009360743.1 and WP_035063806.1.

Tryptophan metabolism
- H2O + NAD+ + Indole 3 acetaldehyde -> 2 H+ + NADH + Indole 3 acetate in the cytosol. Aldehyde dehydrogenase (indole-3-acetaldehyde, NAD) (EC 1.2.1.3), encoded by WP_035063781.1.
- 2-Oxoglutarate + L-Tryptophan <-> L-Glutamate + Indolepyruvate in the cytosol. Tryptophan transaminase (EC 2.6.1.27), encoded by WP_035066025.1.

Other Amino Acid Metabolism
- D-Alanine + H2O + O2 -> Hydrogen peroxide + Ammonium + Pyruvate in the cytosol. D amino acid oxidase (EC 1.4.3.3), encoded by WP_035064724.1.

Folate biosynthesis
- Dihydroneopterin -> Glycolaldehyde + 2 Amino 4 hydroxy 6 hydroxymethyl 7 8 dihydropteridine in the cytosol. Dihydroneopterin aldolase, encoded by WP_009360748.1.
- 4-Aminobenzoate + 2 Amino 4 hydroxy 6 hydroxymethyl 7 8 dihydropteridine -> Dihydropteroate + H2O in the cytosol. Dihydropteroate synthase, encoded by WP_049720839.1.

Riboflavin metabolism
- GTP + 3 H2O -> Formate + 2 H+ + Diphosphate + 2 5 Diamino 6 hydroxy 4 5 phosphoribosylamino pyrimidine in the cytosol. GTP cyclohydrolase II, encoded by WP_035066902.1.
- H+ + H2O + 2 5 Diamino 6 hydroxy 4 5 phosphoribosylamino pyrimidine -> 5-Amino-6-(5'-phosphoribosylamino)uracil + Ammonium in the cytosol. Diaminohydroxyphosphoribosylaminopyrimidine deaminase, encoded by WP_035066900.1.

Fatty Acid Metabolism
- ATP + 8 CoA + 7 FAD + 7 H2O + Hexadecanoate (n-C16:0) + 7 NAD+ -> 8 Acetyl-CoA + AMP + 7 FADH2 + 7 H+ + 7 NADH + Diphosphate in the cytosol. Fatty acid oxidation (n-C16:0), no gene assigned.
- H2O + Phosphatidylethanolamine (dioctadecanoyl, n-C18:0) -> 2-Acyl-sn-glycero-3-phosphoethanolamine (n-C18:0) + H+ + Octadecanoate (n-C18:0) in the cytosol. PLIPA1E180 (EC 3.1.1.32), no gene assigned.

Fatty acid synthesis
- Dodecanoyl-ACP (n-C12:0ACP) + 2 H+ + Malonyl-[acyl-carrier protein] + NADPH -> Acyl carrier protein + CO2 + H2O + NADP+ + Cis-tetradec-7-enoyl-[acyl-carrier protein] (n-C14:1) in the cytosol. Fatty acid biosynthesis (n-C14:1), no gene assigned.

Fructose and mannose metabolism
- D-Fructose 1-phosphate <-> Dihydroxyacetone phosphate + D-Glyceraldehyde in the cytosol. D Fructose 1 phosphate D glyceraldehyde 3 phosphate lyase (EC 4.1.2.13), encoded by WP_009360981.1.
- GTP + H+ + D-Mannose 1-phosphate -> GDP-D-mannose + Diphosphate in the cytosol. Mannose 1 phosphate guanylyltransferase (EC 2.7.7.13), encoded by WP_035066729.1.

Respiratory chain
- NADP+ + Reduced ferredoxin <-> H+ + NADPH + Oxidized ferredoxin in the cytosol. FRDO (EC 1.18.1.2), no gene assigned.

Glycine, serine and threonine metabolism
- Glycine + H+ + Lipoylprotein -> CO2 + S Aminomethyldihydrolipoylprotein in the cytosol. Glycine-cleavage complex (EC 1.4.4.2), encoded by WP_035066781.1 and WP_035066783.1.

One carbon pool by folate
- 5,6,7,8-Tetrahydrofolate + S Aminomethyldihydrolipoylprotein -> 5,10-Methylenetetrahydrofolate + Ammonium + Dihydrolipolprotein in the cytosol. Glycine cleavage complex (EC 2.1.2.10), encoded by WP_035066779.1.

Calvin cycle/Pentose phosphate pathway
- (R)-S-Lactoylglutathione <-> Reduced glutathione + Methylglyoxal in the cytosol. Glyoxalase I; Ni-dependent (EC 4.4.1.5), no gene assigned.

Glutathione metabolism
- 2 Reduced glutathione + Hydrogen peroxide -> Oxidized glutathione + 2 H2O in the cytosol. Glutathione peridoxase (EC 1.11.1.9), encoded by WP_019417705.1 or WP_026011690.1.

Tyrosine metabolism
- 2-Hydroxyhepta-2-4-dienedioate <-> 2-Oxohept-3-ene-1,7-dioate in the cytosol. 2-hydroxyhepta-2,4-diene-1,7-dioate isomerase, encoded by WP_019417929.1.

Terpenoid backbone biosynthesis
- Hydroxymethylglutaryl CoA -> Acetoacetate + Acetyl-CoA in the cytosol. Hydroxymethylglutaryl-CoA lyase (EC 4.1.3.4), encoded by WP_035067673.1.

Central Metabolism
- Myo-Inositol + NAD+ -> H+ + NADH + 2-Inosose in the cytosol. Inositol 2-dehydrogenase (EC 1.1.1.18), encoded by WP_035067504.1.

Channel-type facilitator
- Potassium [cytosol] + H+ [extracellular space] -> H+ [cytosol] + Potassium [extracellular space]. Potassium transport out via proton antiport, encoded by WP_009361107.1 or WP_009361110.1 or WP_009361111.1 or WP_035064109.1 or WP_035064113.1 or WP_035064257.1.

Murein Recycling
- L-alanine-L-glutamate + H2O -> L-Alanine + L-Glutamate in the cytosol. L-alanyl-gamma-L-glutamate peptidase (EC 3.4.13.18), encoded by WP_035066835.1.

Starch and sucrose metabolism
- H2O + Maltose -> 2 D-Glucose in the cytosol. Alpha glucosidase (EC 3.2.1.20), encoded by WP_035064706.1 or WP_035064769.1.
- Maltose + Phosphate -> D-Glucose + Beta D Glucose 1 phosphate in the cytosol. Maltose phosphorylase (EC 2.4.1.8), encoded by WP_035064225.1.

1 2 Propanediol Catabolism
- CoA + NAD+ + Propanal <-> H+ + NADH + Propanoyl-CoA in the cytosol. Methylmalonate-semialdehyde dehydrogenase (propanol) (EC 1.2.1.87), no gene assigned.

Biomass and maintenance functions
- ATP + H2O -> ADP + H+ + Phosphate in the cytosol. Nucleoside-triphosphatase (ATP) (EC 3.6.4.9), encoded by WP_009360756.1 or WP_009732846.1 or WP_035066672.1.
- ATP + H2O -> ADP + H+ + Phosphate in the cytosol. ATP maintenance requirement (EC 3.6.1.15, 3.6.1.3, 3.6.1.5), spontaneous (no gene).

TCA cycle
- 2-Oxoglutarate + CoA + H+ + Oxidized ferredoxin -> CO2 + Succinyl-CoA + Reduced ferredoxin in the cytosol. 2-oxoglutarate synthase (rev) (EC 1.2.7.3), encoded by WP_009362671.1 and WP_009362672.1.
- ATP + Bicarbonate + Pyruvate -> ADP + H+ + Oxaloacetate + Phosphate in the cytosol. Pyruvate carboxylase (EC 6.4.1.1), encoded by WP_009362384.1 or WP_035067902.1.

Photorespiration/Glyoxylate Degredation
- H+ + Oxalate -> CO2 + Formate in the cytosol. Oxalate decarboxylase (EC 4.1.1.2), no gene assigned.

Respiration
- ATP + Diphosphate -> ADP + Inorganic triphosphate in the cytosol. Polyphosphate kinase, encoded by WP_081957630.1.

Redox Metabolism
- Hydrogen peroxide + Methanol -> Formaldehyde + 2 H2O in the cytosol. Peroxidase (multiple substrates) (EC 1.11.1.7), encoded by WP_035067032.1.

Starch metabolism
- 399 H2O + Pullulan (n=1200 repeat units, alpha-1,4 and alph-1,6 bounds) -> 400 Maltotriose in the extracellular space. Pullulane hydrolysis by alpha-1,6 pullulanase and ?, encoded by WP_035065305.1.

ATP-driven transport
- ATP [cytosol] + H2O [cytosol] + Raffinose [extracellular space] -> ADP [cytosol] + H+ [cytosol] + Phosphate [cytosol] + Raffinose [cytosol]. Raffinose transport via ABC system (import), no gene assigned.

Raffinose Metabolism
- H2O + Raffinose -> D-Fructose + Melibiose in the cytosol. Raffinose hydrolyzing enzyme (EC 3.2.1.26), encoded by WP_035067630.1 or WP_081957649.1.

Alternate Carbon source
- H2O + Raffinose -> D-Fructose + Melibiose in the periplasm. Raffinose hydrolase (EC 3.2.1.26), encoded by WP_035067630.1.

Nucleotides
- ATP + H+ + Sulfate -> Adenosine 5'-phosphosulfate + Diphosphate in the cytosol. Sulfate adenylyltransferase (EC 2.7.7.4), encoded by WP_035063958.1.

Oxidoreduction of electron transfer metabolites
- H+ + NADPH + Succinyl-CoA <-> CoA + NADP+ + Succinic semialdehyde in the cytosol. Succinyl-coA reductase (NADPH) (EC 1.2.1.76), encoded by WP_035067590.1.

Phosphate and sulfur
- 4 H+ + 3 NADPH + Sulfite -> 3 H2O + Hydrogen sulfide + 3 NADP+ in the cytosol. Sulfite reductase  NADPH2 (EC 1.8.1.2), encoded by WP_035065654.1 or WP_035065657.1.

Cofactor and Prosthetic Group Metabolism
- Hydrogen peroxide + Reduced thioredoxin -> 2 H2O + Oxidized thioredoxin in the cytosol. Hydrogen peroxide reductase (thioredoxin) (EC 1.11.1.16), encoded by (WP_009361017.1 and WP_019418676.1) or (WP_009361017.1 and WP_035065045.1) or (WP_009361800.1 and WP_035064002.1).

Thiamine metabolism
- H2O + Thiamin -> 4-Amino-5-hydroxymethyl-2-methylpyrimidine + 4-Methyl-5-(2-hydroxyethyl)-thiazole + H+ in the cytosol. Thiaminase (EC 3.5.99.2), encoded by WP_035064714.1.

Aminosugar metabolism
- H2O + UDP-N-acetyl-D-glucosamine -> N-Acetyl-D-mannosamine + H+ + UDP in the cytosol. UDP-N-acetyl-D-glucosamine 2-epimerase (Hydrolysis) (EC 5.1.3.7), encoded by WP_035064466.1.